Organism: Prasinoderma coloniale
Source: MapMan bin assignment (PLAZA 5.0)

Genes assigned to this bin (1):
- PRCOL_00005270

MapMan bin: RNA biosynthesis > RNA polymerase I-dependent transcription > transcription termination factor (TTF1)
Identifier: 15.2.6
Parent bin: RNA biosynthesis > RNA polymerase I-dependent transcription
